Organism: Sphingomonas koreensis. Proteins placed by automatic annotation (unreviewed entries).

Member: enoyl-[acyl-carrier-protein] reductase (NADH) (EC 1.3.1.9). Genes: BRX40_04780 (A0A1L6J7M3)
  a 2,3-saturated acyl-[ACP] + NAD(+) = a (2E)-enoyl-[ACP] + NADH + H(+) [RHEA:10240]
Member: beta-ketoacyl-[acyl-carrier-protein] synthase III (EC 2.3.1.180). Genes: fabH (BRX40_04290, A0A1L6JFW3)
  malonyl-[ACP] + acetyl-CoA + H(+) = 3-oxobutanoyl-[ACP] + CO2 + CoA [RHEA:12080]
Member: 3-oxoacyl-[acyl-carrier-protein] reductase (EC 1.1.1.100). Genes: BRX40_13075 (A0A1L6JBG1)
  a (3R)-hydroxyacyl-[ACP] + NADP(+) = a 3-oxoacyl-[ACP] + NADPH + H(+) [RHEA:17397]
Member: beta-ketoacyl-[acyl-carrier-protein] synthase I (EC 2.3.1.41); beta-ketoacyl-[acyl-carrier-protein] synthase II (EC 2.3.1.179). Genes: BRX40_13085 (A0A1L6JBE5)
  a fatty acyl-[ACP] + malonyl-[ACP] + H(+) = a 3-oxoacyl-[ACP] + holo-[ACP] + CO2 [RHEA:22836]
  (9Z)-hexadecenoyl-[ACP] + malonyl-[ACP] + H(+) = 3-oxo-(11Z)-octadecenoyl-[ACP] + holo-[ACP] + CO2 [RHEA:55040]
Other members. Genes: acpP (BRX40_13080, A0A1L6JBD3), BRX40_14855 (A0A1L6JCB3)

Pathway: fatty acid biosynthesis (lipid metabolism) in Sphingomonas koreensis.
